Organism: Chara braunii
Source: MapMan bin assignment (PLAZA 5.0)

Genes assigned to this bin (1):
- CBR_g72661

MapMan bin: RNA processing > RNA 3'-end processing > snRNA maturation > DSP snRNA processing complex > component DSP4
Identifier: 16.3.2.1.4
Parent bin: RNA processing > RNA 3'-end processing > snRNA maturation > DSP snRNA processing complex
